Organism: Microthlaspi erraticum. Proteins placed by automatic annotation (unreviewed entries).

Member: zeaxanthin epoxidase (EC 1.14.15.21). Genes: MERR_LOCUS44123 (A0A6D2KQK6)
  all-trans-zeaxanthin + 4 reduced [2Fe-2S]-[ferredoxin] + 2 O2 + 4 H(+) = all-trans-violaxanthin + 4 oxidized [2Fe-2S]-[ferredoxin] + 2 H2O [RHEA:32443]

Pathway: abscisate biosynthesis (plant hormone biosynthesis) in Microthlaspi erraticum.
